Primary bile acid biosynthesis in unclassified Agathobaculum (metagenomic species pangenome msp_1017)
Subsystem of Gut microbiome atlas model msp_1017, a genome-scale metabolic model of unclassified Agathobaculum (metagenomic species pangenome msp_1017). It holds 4 reactions.
The model file names no subsystems; reactions are grouped by the subsystem or pathway that their identifiers have in BiGG, VMH, KEGG or MetaCyc, so a group may be only a fragment of its pathway.

reaction | equation | compartment | EC | gene rule | PMID
3alpha,7alpha-Dihydroxy-5beta-cholestane:NAD+ oxidoreductase | NADH + H+ + 7alpha-Hydroxy-5beta-cholestan-3-one -> NAD + 5beta-Cholestane-3alpha,7alpha-diol | cytosol | 1.1.1.50, 1.1.1.53 | - | -
3alpha,7alpha-Dihydroxy-5beta-cholestane:NADP+ oxidoreductase | NADPH + H+ + 7alpha-Hydroxy-5beta-cholestan-3-one -> NADP + 5beta-Cholestane-3alpha,7alpha-diol | cytosol | 1.1.1.50, 1.1.1.53 | - | -
3alpha,7alpha,12alpha-Trihydroxy-5beta-cholestane:NAD+ | NADH + H+ + 7alpha,12alpha-Dihydroxy-5beta-cholestan-3-one -> NAD + 3alpha,7alpha,12alpha-Trihydroxycoprostane | cytosol | 1.1.1.50, 1.1.1.53 | - | -
3alpha,7alpha,12alpha-Trihydroxy-5beta-cholestane:NADP+ | NADPH + H+ + 7alpha,12alpha-Dihydroxy-5beta-cholestan-3-one -> NADP + 3alpha,7alpha,12alpha-Trihydroxycoprostane | cytosol | 1.1.1.50, 1.1.1.53 | - | -